Riboflavin metabolism - Xanthomonas cucurbitae
KEGG pathway xcz00740
Organism: Xanthomonas cucurbitae (Prokaryotes > Bacteria > other Gammaproteobacteria > Xanthomonas)
Genes are placed on KEGG's reference pathway by orthology. The organism may not use every step.
Only part of this genome's gene assignments is listed here.
Class: Metabolism > Metabolism of cofactors and vitamins

[Riboflavin biosynthesis, plants and bacteria, GTP => riboflavin/FMN/FAD (module M00125, complete in this genome)]
1) GTP => 2,5-Diamino-6-(5-phospho-D-ribosylamino)pyrimidin-4(3H)-one. GTP + 4 H2O <=> Formate + 2,5-Diamino-6-(5-phospho-D-ribosylamino)pyrimidin-4(3H)-one + 2 Orthophosphate (R00425, EC 3.5.4.25). Catalysed by GTP cyclohydrolase II: ribA (EBN15_17840); 3,4-dihydroxy 2-butanone 4-phosphate synthase / GTP cyclohydrolase II: ribB (EBN15_02830).
2) 2,5-Diamino-6-(5-phospho-D-ribosylamino)pyrimidin-4(3H)-one => 5-Amino-6-(5'-phosphoribosylamino)uracil. 2,5-Diamino-6-(5-phospho-D-ribosylamino)pyrimidin-4(3H)-one + H2O <=> 5-Amino-6-(5'-phosphoribosylamino)uracil + Ammonia (R03459, EC 3.5.4.26). Catalysed by diaminohydroxyphosphoribosylaminopyrimidine deaminase / 5-amino-6-(5-phosphoribosylamino)uracil reductase: ribD (EBN15_02815).
3) 5-Amino-6-(5'-phosphoribosylamino)uracil => 5-Amino-6-(5'-phospho-D-ribitylamino)uracil. 5-Amino-6-(5'-phospho-D-ribitylamino)uracil + NADP+ <=> 5-Amino-6-(5'-phosphoribosylamino)uracil + NADPH + H+ (R03458, EC 1.1.1.193). Catalysed by diaminohydroxyphosphoribosylaminopyrimidine deaminase / 5-amino-6-(5-phosphoribosylamino)uracil reductase: ribD.
4) 5-Amino-6-(5'-phospho-D-ribitylamino)uracil => 5-Amino-6-(1-D-ribitylamino)uracil. 5-Amino-6-(5'-phospho-D-ribitylamino)uracil + H2O <=> 5-Amino-6-(1-D-ribitylamino)uracil + Orthophosphate (R07280, EC 3.1.3.104). Catalysed by FMN hydrolase / 5-amino-6-(5-phospho-D-ribitylamino)uracil phosphatase: EBN15_18545.
5) New starting compound: D-Ribulose 5-phosphate => L-3,4-Dihydroxybutan-2-one 4-phosphate. D-Ribulose 5-phosphate <=> L-3,4-Dihydroxybutan-2-one 4-phosphate + Formate (R07281, EC 4.1.99.12). Catalysed by 3,4-dihydroxy 2-butanone 4-phosphate synthase / GTP cyclohydrolase II: ribB.
6) 5-Amino-6-(1-D-ribitylamino)uracil + L-3,4-Dihydroxybutan-2-one 4-phosphate => 6,7-Dimethyl-8-(D-ribityl)lumazine. 5-Amino-6-(1-D-ribitylamino)uracil + L-3,4-Dihydroxybutan-2-one 4-phosphate <=> 6,7-Dimethyl-8-(D-ribityl)lumazine + 2 H2O + Orthophosphate (R04457, EC 2.5.1.78). Catalysed by 6,7-dimethyl-8-ribityllumazine synthase: EBN15_02835.
7) 6,7-Dimethyl-8-(D-ribityl)lumazine => Riboflavin. 2 6,7-Dimethyl-8-(D-ribityl)lumazine <=> Riboflavin + 5-Amino-6-(1-D-ribitylamino)uracil (R00066, EC 2.5.1.9). Catalysed by riboflavin synthase: EBN15_02825.
8) Riboflavin => FMN. ATP + Riboflavin <=> ADP + FMN (R00549, EC 2.7.1.26). Catalysed by riboflavin kinase / FMN adenylyltransferase: EBN15_05060.
9) FMN => FAD. ATP + FMN <=> Diphosphate + FAD (R00161, EC 2.7.7.2). Catalysed by riboflavin kinase / FMN adenylyltransferase: EBN15_05060.

[Further reactions]
  FMN => Riboflavin. FMN + H2O <=> Riboflavin + Orthophosphate (R00548, EC 3.1.3.102, 3.1.3.2). Catalysed by 4-phytase / acid phosphatase: EBN15_03110; acid phosphatase (class A): EBN15_19990; FMN hydrolase / 5-amino-6-(5-phospho-D-ribitylamino)uracil phosphatase: EBN15_18545.
  FMN => Reduced FMN. Reduced FMN + NAD+ <=> FMN + NADH + H+ (R05705, EC 1.5.1.36). Catalysed by flavin-dependent trigonelline monooxygenase, reductase component: EBN15_14945.
  FMN => Reduced FMN. Reduced FMN + NADP+ <=> FMN + NADPH + H+ (R05706, EC 1.5.1.38). Catalysed by FMN reductase: msuE (EBN15_01620), msuE (EBN15_03300).
  FAD => FADH2. FADH2 + NAD+ <=> FAD + NADH + H+ (R09748, EC 1.5.1.36). Catalysed by flavin-dependent trigonelline monooxygenase, reductase component: EBN15_14945.
  Dimethylallyl diphosphate => Dimethylallyl phosphate. Dimethylallyl diphosphate + H2O <=> Dimethylallyl phosphate + Orthophosphate (R12896, EC 3.6.1.-). Catalysed by ADP-ribose diphosphatase: EBN15_03500.

[Modules complete in this genome]
  Riboflavin biosynthesis, plants and bacteria, GTP => riboflavin/FMN/FAD (M00125)
